Clusters of the STRING functional association network
Organism: Pantoea agglomerans

Transcriptional regulator LacI/GalR-like, sensor domain, and Periplasmic binding protein/LacI sugar binding domain: lacI, cytR_3, cytR_2, galR, fruR_1, rbsR_6, ccpA_3, cytR_5
Small ribosomal subunit, and Ribosome: rpsF, rpsK, AOE39237.1, rpsQ, rpsS, rpsG, rpsL, rplM, rpsI, AOE40034.1, rpsB
Histone-like DNA-binding protein, and Positive regulation of translation: csrA, nfi, AOE39783.1, hupA_1, ihfB, ihfA
Small ribosomal subunit, and rRNA binding: rpsK, AOE39237.1, rpsS, rpsG, rpsL
Mixed, incl. Pantothenate and CoA biosynthesis, and Queuosine metabolic process: panE_1, folE, queD, queE, queF_1, ygiD_3, ribB, folB, queG, AOE39388.1, galP_2, coaD, coaBC_2, dut, slmA_1, yfnB, coaA, folP, AOE40154.1, ribF, yacG, zapD, coaE, panD, panC_2, panB, folK, agp_2, AOE40407.1, queA, tgt, ribH, yajL_1, panE_2, yajQ, queC, ybjI, AOE40833.1, ribA
Queuosine metabolic process, and Riboflavin metabolism: folE, queD, queE, queF_1, ygiD_3, ribB, folB, queG, AOE39388.1, galP_2, yfnB, folP, ribF, folK, agp_2, queA, tgt, ribH, queC, ybjI, AOE40833.1, ribA
Queuosine biosynthesis, and GTP cyclohydrolase I, C-terminal/NADPH-dependent 7-cyano-7-deazaguanine reductase: folE, queD, queE, queF_1, folB, queG, folP, folK, queA, tgt, queC
Queuosine biosynthesis: queD, queE, queF_1, queG, queC
Riboflavin biosynthesis, and LexA-binding, inner membrane-associated putative hydrolase: ygiD_3, ribB, ribH, AOE40833.1, ribA
Pantothenate metabolic process, and Coenzyme A biosynthesis: panE_1, coaD, coaBC_2, dut, slmA_1, coaA, panD, panC_2, panB, AOE40407.1, yajL_1, panE_2, yajQ
Pantothenate biosynthetic process: panE_1, panD, panC_2, panB, panE_2
Coenzyme A metabolic process, and dUTPase: coaD, coaBC_2, dut, slmA_1, coaA, AOE40407.1
Mixed, incl. Biotin metabolic process, and Thiamine diphosphate metabolic process: thiD, thiM, mntH, nupC_4, bioH, tdh_1, kbl_1, nupC_2, rutE, birA, thiE, thiC_2, dmsA_2, bioA_1, bioB, bioF_3, bioC_1, bioD1_2, moeB_2, ltaE, ydfG, bioD1_1
Mixed, incl. Biotin metabolic process, and HTH domain: bioH, tdh_1, kbl_1, rutE, birA, dmsA_2, bioA_1, bioB, bioF_3, bioC_1, bioD1_2, ltaE, ydfG, bioD1_1
Biotin metabolic process: bioA_1, bioB, bioF_3, bioD1_2, bioD1_1
Mixed, incl. Fatty acid elongation, and Nitroreductase: tdh_1, kbl_1, rutE, ltaE, ydfG
Thiamine biosynthesis, and ThiF family: thiD, thiM, thiE, thiC_2, moeB_2
Mostly uncharacterized, incl. Gram-negative porin, and Protein binding: yeeA, AOE38504.1, ompC, AOE38769.1, AOE38965.1, zapA, ftsP_2, kefA_1, yccS_1, tsgA, uspA, ftsN_1, rraA, zapB, ravA_1, viaA, tolB_1, AOE39663.1, sbmA_3, yhcB, AOE40008.1, AOE41911.1, slt, trpR, setA, ampD, ampE, AOE40276.1, AOE41925.1, frsA, crl_1, phoE_2, AOE40435.1, AOE40555.1, hns_2, ycaD_3, ompF, sxy, helD, AOE40923.1, ycdX_1, ycdY, chaA, phoE_1, AOE41106.1, ydgA, blaSE, AOE41425.1, AOE41426.1, AOE41427.1, lapB, yciS, hns_1, sppA, mipA_1, htpX, lytM, yecM
Mixed, incl. Gram-negative porin, and Protein binding: yeeA, AOE38504.1, ompC, AOE38769.1, zapA, kefA_1, yccS_1, tsgA, uspA, ftsN_1, rraA, zapB, ravA_1, viaA, AOE39663.1, sbmA_3, yhcB, slt, trpR, setA, ampD, ampE, AOE40276.1, AOE41925.1, frsA, crl_1, phoE_2, AOE40435.1, AOE40555.1, hns_2, ycaD_3, ompF, helD, AOE40923.1, chaA, phoE_1, AOE41106.1, ydgA, blaSE, lapB, yciS, hns_1, sppA, mipA_1, htpX, lytM, yecM
Mixed, incl. Gram-negative porin, and Division septum assembly: AOE38504.1, ompC, zapA, kefA_1, uspA, ftsN_1, rraA, zapB, ravA_1, viaA, yhcB, slt, trpR, AOE40276.1, AOE41925.1, frsA, crl_1, phoE_2, AOE40555.1, hns_2, ompF, helD, AOE40923.1, phoE_1, ydgA, blaSE, lapB, yciS, hns_1, sppA, htpX, lytM, yecM
Mixed, incl. Gram-negative porin, and Division septum assembly: AOE38504.1, ompC, zapA, kefA_1, uspA, ftsN_1, rraA, zapB, yhcB, slt, trpR, AOE40276.1, phoE_2, hns_2, ompF, helD, phoE_1, ydgA, blaSE, lapB, yciS, hns_1, sppA, htpX, lytM
Mixed, incl. Gram-negative porin, and Division septum assembly: AOE38504.1, ompC, uspA, ftsN_1, rraA, zapB, yhcB, slt, trpR, phoE_2, hns_2, ompF, helD, phoE_1, ydgA, blaSE, lapB, yciS
Mixed, incl. Gram-negative porin, and AsmA: AOE38504.1, ompC, uspA, zapB, yhcB, phoE_2, ompF, helD, phoE_1, ydgA, blaSE
Gram-negative porin, and Universal stress protein A family: uspA, zapB, yhcB, ompF, phoE_1
Mixed, incl. Regulation of ATP-dependent activity, and Methyl indole-3-acetate esterase activity: ravA_1, viaA, AOE41925.1, frsA, crl_1
Large ribosomal subunit rRNA binding, and Elongation factor G C-terminus: fusA_1, rplK, rplA, rplJ, rplL
Mixed, incl. Fusaric acid resistance protein-like, and Ami_2: yeeA, AOE38769.1, yccS_1, tsgA, setA, ampD, ampE, AOE40435.1, ycaD_3, chaA, AOE41106.1, mipA_1
Mixed, incl. Fusaric acid resistance protein-like, and Anion:anion antiporter activity: yeeA, yccS_1, setA, chaA, AOE41106.1, mipA_1
Mixed, incl. Bacterial-type flagellum-dependent swarming motility, and YgfB-like: AOE38965.1, ftsP_2, tolB_1, AOE40008.1, AOE41911.1, sxy, ycdX_1, ycdY, AOE41425.1, AOE41426.1, AOE41427.1
Mixed, incl. YgfB-like, and TorD-like superfamily: AOE38965.1, tolB_1, sxy, ycdX_1, ycdY
Mixed, incl. Pyridoxamine 5-phosphate oxidase, and Lambda repressor-like, DNA-binding domain superfamily: AOE40008.1, AOE41911.1, AOE41425.1, AOE41426.1, AOE41427.1
Mixed, incl. Peptidoglycan turnover, and Alanine catabolic process: ampG, hinT, AOE40919.1, lpoB, thiK, nagZ_2, anmK
Mixed, incl. Membrane assembly, and Lipoprotein transport: nlpB, yfgL_2, AOE38760.1, hisS, rodZ, AOE41842.1, smpA, yfiO, exbD, exbB, ytfP, AOE39159.1, AOE39160.1, tsx, fhuF, lptD, yaeT, skp, lptE, ybgC, tolQ, tolR, tolA, tolB_2, pal, ybgF, ompX, lrp_3, ftsK_5, lolA, rarA, ompA, AOE40934.1, lolC, lolD_2, lolE_1, pepT_4, fhuA_1, osmE, lpp, AOE41469.1, AOE41481.1, ompW, tonB_2
Mixed, incl. Membrane assembly, and Outer membrane protein/outer membrane enzyme PagP, beta-barrel: nlpB, yfgL_2, AOE38760.1, hisS, rodZ, AOE41842.1, smpA, yfiO, ytfP, AOE39159.1, AOE39160.1, tsx, lptD, yaeT, skp, lptE, ompX, ompA, osmE, lpp, AOE41469.1, AOE41481.1, ompW
Membrane assembly: nlpB, yfgL_2, smpA, yfiO, ytfP, AOE39159.1, AOE39160.1, lptD, yaeT, lptE, osmE
Protein insertion into membrane: nlpB, yfgL_2, smpA, yfiO, yaeT
Outer membrane protein/outer membrane enzyme PagP, beta-barrel, and Protein stabilization: tsx, skp, ompX, ompA, ompW
Mixed, incl. Lipoprotein transport, and Bacteriocin transport: exbD, exbB, fhuF, ybgC, tolQ, tolR, tolA, tolB_2, pal, ybgF, AOE40934.1, lolC, lolD_2, lolE_1, pepT_4, fhuA_1, tonB_2
Ribonucleoprotein: rplS_2, rpsP, rplI, rpsR, rpmG, rpmB, rplU, rpmA, rpmF, rpmI, rplT
Mixed, incl. Bacteriocin transport, and Biopolymer transport protein ExbD/TolR: exbD, exbB, fhuF, ybgC, tolQ, tolR, tolA, tolB_2, pal, ybgF, fhuA_1, tonB_2
